Photosynthesis > photophosphorylation > photosystem II > photosynthetic acclimation > non-photochemical quenching (NPQ) > qH-type antenna quenching > regulatory protein (LCNP)
Beta vulgaris subsp. vulgaris, MapMan bin assignment (MapMan store resource 534)

Identifier: 1.1.1.5.3.2.1
Parent bin: Photosynthesis > photophosphorylation > photosystem II > photosynthetic acclimation > non-photochemical quenching (NPQ) > qH-type antenna quenching

Genes assigned to this bin (1):
- bv4_080700_zksa
